One subsystem of EMBL GEMs Jiangella muralis DSM 45357, a genome-scale metabolic model of Jiangella muralis DSM 45357: 51 reactions and 21 genes.
The model file names no subsystems; reactions are grouped by the subsystem or pathway that their identifiers have in BiGG, VMH, KEGG or MetaCyc, so a group may be only a fragment of its pathway.

- Butanoyl-CoA + Flavin adenine dinucleotide oxidized <-> Crotonoyl-CoA + Flavin adenine dinucleotide reduced in the cytosol. Acyl-CoA dehydrogenase (butanoyl-CoA) (EC 1.3.99.3), encoded by WP_053206441.1 or WP_053207215.1 or WP_053207731.1.
- (S)-3-Hydroxybutanoyl-CoA <-> Crotonoyl-CoA + H2O in the cytosol. 3-hydroxyacyl-CoA dehydratase (3-hydroxybutanoyl-CoA) (EC 4.2.1.55), encoded by WP_053202782.1 or WP_053205095.1 or WP_053206973.1 or WP_053207212.1 or WP_053208193.1 or WP_083460164.1.
- Flavin adenine dinucleotide oxidized + Hexanoyl-CoA (n-C6:0CoA) <-> Flavin adenine dinucleotide reduced + Trans-Hex-2-enoyl-CoA in the cytosol. Acyl-CoA dehydrogenase (hexanoyl-CoA) (EC 1.3.99.3), encoded by WP_053206441.1 or WP_053207215.1 or WP_053207731.1.
- (S)-3-Hydroxyhexanoyl-CoA <-> H2O + Trans-Hex-2-enoyl-CoA in the cytosol. 3-hydroxyacyl-CoA dehydratase (3-hydroxyhexanoyl-CoA) (EC 4.2.1.74), encoded by WP_053202782.1 or WP_053205095.1 or WP_053206973.1 or WP_053207212.1 or WP_053208193.1 or WP_083460164.1.
- Flavin adenine dinucleotide oxidized + Octanoyl-CoA (n-C8:0CoA) <-> Flavin adenine dinucleotide reduced + Trans-Oct-2-enoyl-CoA in the cytosol. Acyl-CoA dehydrogenase (octanoyl-CoA) (EC 1.3.99.3), encoded by WP_053206441.1 or WP_053207215.1.
- (S)-3-Hydroxyoctanoyl-CoA <-> H2O + Trans-Oct-2-enoyl-CoA in the cytosol. 3-hydroxyacyl-CoA dehydratase (3-hydroxyoctanoyl-CoA) (EC 4.2.1.74), encoded by WP_053202782.1 or WP_053205095.1 or WP_053206973.1 or WP_053207212.1 or WP_053208193.1 or WP_083460164.1.
- Dodecanoyl-CoA (n-C12:0CoA) + Flavin adenine dinucleotide oxidized -> Trans-Dodec-2-enoyl-CoA + Flavin adenine dinucleotide reduced in the cytosol. Acyl-CoA dehydrogenase (dodecanoyl-CoA) (EC 1.3.99.3), encoded by WP_053206441.1 or WP_053207215.1.
- (S)-3-Hydroxydodecanoyl-CoA <-> Trans-Dodec-2-enoyl-CoA + H2O in the cytosol. 3-hydroxyacyl-CoA dehydratase (3-hydroxydodecanoyl-CoA) (EC 4.2.1.74), encoded by WP_053202782.1 or WP_053205095.1 or WP_053206973.1 or WP_053207212.1 or WP_053208193.1 or WP_083460164.1.
- Flavin adenine dinucleotide oxidized + Tetradecanoyl-CoA (n-C14:0CoA) <-> Flavin adenine dinucleotide reduced + Trans-Tetradec-2-enoyl-CoA in the cytosol. Acyl-CoA dehydrogenase (tetradecanoyl-CoA) (EC 1.3.99.3), encoded by WP_053206441.1 or WP_053207215.1.
- Tetradecenoyl-CoA (n-C14:1CoA) <-> Trans-Tetradec-2-enoyl-CoA in the cytosol. 3-cis-2-trans-enoyl-CoA isomerase (EC 5.3.3.8), encoded by WP_053205095.1 or WP_053206973.1 or WP_053207212.1 or WP_053208193.1 or WP_083460164.1.
- (S)-3-Hydroxytetradecanoyl-CoA <-> H2O + Trans-Tetradec-2-enoyl-CoA in the cytosol. 3-hydroxyacyl-CoA dehydratase (3-hydroxytetradecanoyl-CoA) (EC 4.2.1.74), encoded by WP_053202782.1 or WP_053205095.1 or WP_053206973.1 or WP_053207212.1 or WP_053208193.1 or WP_083460164.1.
- Flavin adenine dinucleotide oxidized + Stearoyl-CoA (n-C18:0CoA) <-> Flavin adenine dinucleotide reduced + Trans-Octadec-2-enoyl-CoA in the cytosol. Acyl-CoA dehydrogenase (octadecanoyl-CoA), encoded by WP_053206441.1 or WP_053207215.1.
- Octadecenoyl-CoA (n-C18:1CoA) <-> Trans-Octadec-2-enoyl-CoA in the cytosol. 3-cis-2-trans-enoyl-CoA isomerase (EC 5.3.3.8), encoded by WP_053205095.1 or WP_053206973.1 or WP_053207212.1 or WP_053208193.1 or WP_083460164.1.
- (S)-3-Hydroxyoctadecanoyl-CoA <-> H2O + Trans-Octadec-2-enoyl-CoA in the cytosol. 3-hydroxyacyl-CoA dehydratase (3-hydroxyoctadecanoyl-CoA) (EC 4.2.1.134), encoded by WP_053202782.1 or WP_053205095.1 or WP_053206973.1 or WP_053207212.1 or WP_053208193.1 or WP_083460164.1.
- Hexadecenoyl-CoA (n-C16:1CoA) <-> Trans-Hexadec-2-enoyl-CoA in the cytosol. 3-cis-2-trans-enoyl-CoA isomerase (EC 5.3.3.8), encoded by WP_053205095.1 or WP_053206973.1 or WP_053207212.1 or WP_053208193.1 or WP_083460164.1.
- Flavin adenine dinucleotide oxidized + Palmitoyl-CoA (n-C16:0CoA) <-> Flavin adenine dinucleotide reduced + Trans-Hexadec-2-enoyl-CoA in the cytosol. Acyl-CoA dehydrogenase (hexadecanoyl-CoA) (EC 1.3.99.3), encoded by WP_053206441.1 or WP_053207215.1.
- (S)-3-Hydroxyhexadecanoyl-CoA <-> H2O + Trans-Hexadec-2-enoyl-CoA in the cytosol. 3-hydroxyacyl-CoA dehydratase (3-hydroxyhexadecanoyl-CoA) (EC 4.2.1.74), encoded by WP_053202782.1 or WP_053205095.1 or WP_053206973.1 or WP_053207212.1 or WP_053208193.1 or WP_083460164.1.
- 2 Acetyl-CoA <-> Acetoacetyl-CoA + Coenzyme A in the cytosol. Acetyl-CoA C-acetyltransferase (EC 2.3.1.9), encoded by WP_053203114.1 or WP_053203484.1 or WP_053205125.1 or WP_053205204.1 or WP_053205319.1 or WP_053206462.1.
- Acetoacetyl-CoA + H+ + Nicotinamide adenine dinucleotide - reduced <-> (S)-3-Hydroxybutanoyl-CoA + Nicotinamide adenine dinucleotide in the cytosol. 3-hydroxyacyl-CoA dehydrogenase (acetoacetyl-CoA) (EC 1.1.1.35), encoded by WP_053202782.1 or WP_053203191.1 or WP_053205145.1.
- (S)-3-Hydroxybutanoyl-CoA + Nicotinamide adenine dinucleotide -> Acetoacetyl-CoA + H+ + Nicotinamide adenine dinucleotide - reduced in the cytosol. 3-hydroxyacyl-CoA dehydrogenase (acetoacetyl-CoA) (EC 1.1.1.35), encoded by WP_053202782.1 or WP_053204101.1.
- Acetoacetyl-CoA + Coenzyme A -> 2 Acetyl-CoA in the cytosol. 3-ketoacyl-CoA thiolase (EC 2.3.1.9), encoded by WP_053203114.1.
- Acetyl-CoA + Butanoyl-CoA <-> 3-Oxohexanoyl-CoA + Coenzyme A in the cytosol. Acetyl-CoA C-acyltransferase (butanoyl-CoA) (r) (EC 2.3.1.9), encoded by WP_053203114.1 or WP_053203484.1 or WP_053205319.1.
- 3-Oxohexanoyl-CoA + H+ + Nicotinamide adenine dinucleotide - reduced <-> (S)-3-Hydroxyhexanoyl-CoA + Nicotinamide adenine dinucleotide in the cytosol. 3-hydroxyacyl-CoA dehydrogenase (3-oxohexanoyl-CoA) (EC 1.1.1.35), encoded by WP_053202782.1 or WP_053203191.1 or WP_053205145.1.
- (S)-3-Hydroxyhexanoyl-CoA + Nicotinamide adenine dinucleotide -> 3-Oxohexanoyl-CoA + H+ + Nicotinamide adenine dinucleotide - reduced in the cytosol. 3-hydroxyacyl-CoA dehydrogenase (3-oxohexanoyl-CoA) (EC 1.1.1.35), encoded by WP_053202782.1 or WP_053204101.1.
- Acetyl-CoA + Hexanoyl-CoA (n-C6:0CoA) <-> 3-Oxooctanoyl-CoA + Coenzyme A in the cytosol. Acetyl-CoA C-acyltransferase (hexanoyl-CoA) (r) (EC 2.3.1.9), encoded by WP_053203114.1 or WP_053203484.1 or WP_053205319.1.
- 3-Oxooctanoyl-CoA + H+ + Nicotinamide adenine dinucleotide - reduced <-> (S)-3-Hydroxyoctanoyl-CoA + Nicotinamide adenine dinucleotide in the cytosol. 3-hydroxyacyl-CoA dehydrogenase (3-oxooctanoyl-CoA) (EC 1.1.1.35), encoded by WP_053202782.1 or WP_053203191.1 or WP_053205145.1.
- (S)-3-Hydroxyoctanoyl-CoA + Nicotinamide adenine dinucleotide -> 3-Oxooctanoyl-CoA + H+ + Nicotinamide adenine dinucleotide - reduced in the cytosol. 3-hydroxyacyl-CoA dehydrogenase (3-oxooctanoyl-CoA) (EC 1.1.1.35), encoded by WP_053202782.1 or WP_053204101.1.
- Acetyl-CoA + Octanoyl-CoA (n-C8:0CoA) <-> 3-Oxodecanoyl-CoA + Coenzyme A in the cytosol. Acetyl-CoA C-acyltransferase (octanoyl-CoA) (r) (EC 2.3.1.9), encoded by WP_053203114.1 or WP_053203484.1 or WP_053205319.1.
- 3-Oxodecanoyl-CoA + H+ + Nicotinamide adenine dinucleotide - reduced <-> (S)-3-Hydroxydecanoyl-CoA + Nicotinamide adenine dinucleotide in the cytosol. 3-hydroxyacyl-CoA dehydrogenase (3-oxodecanoyl-CoA) (EC 1.1.1.35), encoded by WP_053202782.1 or WP_053203191.1 or WP_053205145.1.
- (S)-3-Hydroxydecanoyl-CoA <-> Trans-Dec-2-enoyl-CoA + H2O in the cytosol. 3-hydroxyacyl-CoA dehydratase (3-hydroxydecanoyl-CoA) (EC 4.2.1.74), encoded by WP_053202782.1 or WP_053205095.1 or WP_053206973.1 or WP_053207212.1 or WP_053208193.1 or WP_083460164.1.
- Decanoyl-CoA (n-C10:0CoA) + Flavin adenine dinucleotide oxidized <-> Trans-Dec-2-enoyl-CoA + Flavin adenine dinucleotide reduced in the cytosol. Acyl-CoA dehydrogenase (decanoyl-CoA) (EC 1.3.99.3), encoded by WP_053206441.1 or WP_053207215.1.
- (S)-3-Hydroxydecanoyl-CoA + Nicotinamide adenine dinucleotide -> 3-Oxodecanoyl-CoA + H+ + Nicotinamide adenine dinucleotide - reduced in the cytosol. 3-hydroxyacyl-CoA dehydrogenase (3-oxodecanoyl-CoA) (EC 1.1.1.35), encoded by WP_053202782.1 or WP_053204101.1.
- Acetyl-CoA + Dodecanoyl-CoA (n-C12:0CoA) <-> 3-Oxotetradecanoyl-CoA + Coenzyme A in the cytosol. Acetyl-CoA C-acyltransferase (dodecanoyl-CoA) (r) (EC 2.3.1.9), encoded by WP_053203114.1 or WP_053203484.1 or WP_053205319.1.
- 3-Oxotetradecanoyl-CoA + H+ + Nicotinamide adenine dinucleotide - reduced <-> (S)-3-Hydroxytetradecanoyl-CoA + Nicotinamide adenine dinucleotide in the cytosol. 3-hydroxyacyl-CoA dehydrogenase (3-oxotetradecanoyl-CoA) (EC 1.1.1.35), encoded by WP_053202782.1 or WP_053203191.1 or WP_053205145.1.
- (S)-3-Hydroxytetradecanoyl-CoA + Nicotinamide adenine dinucleotide -> 3-Oxotetradecanoyl-CoA + H+ + Nicotinamide adenine dinucleotide - reduced in the cytosol. 3-hydroxyacyl-CoA dehydrogenase (3-oxotetradecanoyl-CoA) (EC 1.1.1.35), encoded by WP_053202782.1 or WP_053204101.1.
- Acetyl-CoA + Tetradecanoyl-CoA (n-C14:0CoA) <-> 3-Oxohexadecanoyl-CoA + Coenzyme A in the cytosol. Acetyl-CoA C-acyltransferase (tetradecanoyl-CoA) (r) (EC 2.3.1.9), encoded by WP_053203114.1 or WP_053203484.1 or WP_053205319.1.
- 3-Oxohexadecanoyl-CoA + H+ + Nicotinamide adenine dinucleotide - reduced <-> (S)-3-Hydroxyhexadecanoyl-CoA + Nicotinamide adenine dinucleotide in the cytosol. 3-hydroxyacyl-CoA dehydrogenase (3-oxohexadecanoyl-CoA) (EC 1.1.1.35), encoded by WP_053202782.1 or WP_053203191.1 or WP_053205145.1.
- (S)-3-Hydroxyhexadecanoyl-CoA + Nicotinamide adenine dinucleotide -> 3-Oxohexadecanoyl-CoA + H+ + Nicotinamide adenine dinucleotide - reduced in the cytosol. 3-hydroxyacyl-CoA dehydrogenase (3-oxohexadecanoyl-CoA) (EC 1.1.1.35), encoded by WP_053202782.1 or WP_053204101.1.
- 3-Oxooctadecanoyl-CoA + Coenzyme A <-> Acetyl-CoA + Palmitoyl-CoA (n-C16:0CoA) in the cytosol. Acetyl-CoA acyltransferase (hexadecanoyl-CoA), (r), encoded by WP_053203114.1 or WP_053203484.1 or WP_053205319.1.
- Acetyl-CoA + ATP + Bicarbonate -> ADP + H+ + Malonyl-CoA + Phosphate in the cytosol. Acetyl-CoA carboxylase (EC 6.4.1.2), no gene assigned.
- Acyl carrier protein + Malonyl-CoA <-> Coenzyme A + Malonyl-[acyl-carrier protein] in the cytosol. Malonyl-CoA-ACP transacylase (EC 2.3.1.86), encoded by WP_053205568.1.
- Acetoacetyl-ACP + 14 H+ + 4 Malonyl-[acyl-carrier protein] + 10 Nicotinamide adenine dinucleotide phosphate - reduced -> 4 Acyl carrier protein + 4 CO2 + Dodecanoyl-ACP (n-C12:0ACP) + 5 H2O + 10 Nicotinamide adenine dinucleotide phosphate in the cytosol. Fatty acid biosynthesis (n-C12:0), no gene assigned.
- Acyl carrier protein + Acetyl-CoA <-> Acetyl-ACP + Coenzyme A in the cytosol. Acetyl-CoA ACP transacylase (EC 2.3.1.86), encoded by WP_053203236.1.
- Acetyl-ACP + H+ + Malonyl-[acyl-carrier protein] -> Acyl carrier protein + Acetoacetyl-ACP + CO2 in the cytosol. Beta-ketoacyl-ACP synthase (EC 2.3.1.86), encoded by WP_053203236.1.
- Acetyl-CoA + H+ + Malonyl-[acyl-carrier protein] -> Acetoacetyl-ACP + CO2 + Coenzyme A in the cytosol. Beta-ketoacyl-ACP synthase (2) (EC 2.3.1.180), encoded by WP_053203236.1 or WP_053204118.1.
- H+ + Malonyl-[acyl-carrier protein] -> Acetyl-ACP + CO2 in the cytosol. Malonyl-ACP decarboxylase (EC 4.1.1.87), encoded by WP_053203236.1.
- 3-Oxododecanoyl-CoA + Coenzyme A -> Acetyl-CoA + Decanoyl-CoA (n-C10:0CoA) in the cytosol. Acetyl-CoA C-acyltransferase (decanoyl-CoA) (r) (EC 2.3.1.9), encoded by WP_053203114.1 or WP_053203484.1 or WP_053205319.1.
- 3-Oxododecanoyl-CoA + H+ + Nicotinamide adenine dinucleotide - reduced <-> (S)-3-Hydroxydodecanoyl-CoA + Nicotinamide adenine dinucleotide in the cytosol. 3-hydroxyacyl-CoA dehydrogenase (3-oxododecanoyl-CoA) (EC 1.1.1.35), encoded by WP_053202782.1 or WP_053203191.1 or WP_053205145.1.
- (S)-3-Hydroxydodecanoyl-CoA + Nicotinamide adenine dinucleotide -> 3-Oxododecanoyl-CoA + H+ + Nicotinamide adenine dinucleotide - reduced in the cytosol. 3-hydroxyacyl-CoA dehydrogenase (3-oxododecanoyl-CoA) (EC 1.1.1.35), encoded by WP_053202782.1 or WP_053204101.1.
- 3-Oxooctadecanoyl-CoA + H+ + Nicotinamide adenine dinucleotide - reduced <-> (S)-3-Hydroxyoctadecanoyl-CoA + Nicotinamide adenine dinucleotide in the cytosol. 3-hydroxyacyl-CoA dehydrogenase (3-oxooctadecanoyl-CoA), peroxisomal (EC 1.1.1.35), encoded by WP_053202782.1 or WP_053203191.1 or WP_053205145.1.
- (S)-3-Hydroxyoctadecanoyl-CoA + Nicotinamide adenine dinucleotide -> 3-Oxooctadecanoyl-CoA + H+ + Nicotinamide adenine dinucleotide - reduced in the cytosol. 3-hydroxyacyl-CoA dehydrogenase (3-oxooctadecanoyl-CoA) (EC 1.1.1.35), encoded by WP_053202782.1.

Subsystem: Membrane Lipid Metabolism